Clusters of the STRING functional association network
Organism: Candida tropicalis MYA-3404

Ribonuclease P complex: CTRG_00075, CTRG_00416, CTRG_00781, CTRG_02562, CTRG_03533, CTRG_03612, CTRG_03816, CTRG_04496, CTRG_04762, CTRG_05390, CTRG_05474
Ribonuclease P complex: CTRG_00075, CTRG_00781, CTRG_03816, CTRG_04762, CTRG_05390
tRNA-intron endonuclease complex: CTRG_00252, CTRG_01540, CTRG_01554, CTRG_02164, CTRG_02281, CTRG_04768
Anaphase-promoting complex-dependent catabolic process, and Inactivation of APC/C via direct inhibition of the APC/C complex: CTRG_00429, CTRG_00962, CTRG_01113, CTRG_02979, CTRG_03039, CTRG_03548, CTRG_03984, CTRG_04056, CTRG_03877, CTRG_04367, CTRG_04753, CTRG_05228, CTRG_05682, CTRG_05784
Mixed, incl. Polysaccharide biosynthetic process, and Mannan polymerase complex: CTRG_00009, CTRG_00170, CTRG_00521, CTRG_00567, CTRG_00718, CTRG_00993, CTRG_02021, CTRG_01122, CTRG_01124, CTRG_01215, CTRG_01228, CTRG_01854, CTRG_01890, CTRG_02538, CTRG_02540, CTRG_02572, CTRG_02802, CTRG_02832, CTRG_02905, CTRG_02254, CTRG_02261, CTRG_02279, CTRG_02280, CTRG_02327, MTC6, CTRG_02350, CTRG_02395, CTRG_02440, CTRG_03117, CTRG_03276, CTRG_03587, CTRG_03597, CTRG_03937, CTRG_03972, CTRG_03985, CTRG_04026, CTRG_04070, CTRG_04140, CTRG_04142, CTRG_04144, CTRG_04233, CTRG_04381, CTRG_04540, CTRG_04663, CTRG_04690, CTRG_04792, CTRG_05042, CTRG_05242, CTRG_05265, CTRG_05394, CTRG_05614, CTRG_05766, CTRG_05996, CTRG_05997, CTRG_06109, CTRG_06149, CTRG_06254
Mixed, incl. Mannan polymerase complex, and Mannan metabolic process: CTRG_00009, CTRG_00567, CTRG_00993, CTRG_01122, CTRG_01215, CTRG_01228, CTRG_01854, CTRG_01890, CTRG_02538, CTRG_02832, CTRG_02905, CTRG_02254, CTRG_02261, CTRG_02350, CTRG_03117, CTRG_03276, CTRG_03937, CTRG_03972, CTRG_03985, CTRG_04026, CTRG_04070, CTRG_04663, CTRG_04690, CTRG_04792, CTRG_05042, CTRG_05394, CTRG_05614, CTRG_05766, CTRG_05996, CTRG_05997, CTRG_06109, CTRG_06149, CTRG_06254
Mannan polymerase complex, and Mannan metabolic process: CTRG_00009, CTRG_00567, CTRG_00993, CTRG_01215, CTRG_01854, CTRG_02832, CTRG_02261, CTRG_03276, CTRG_03937, CTRG_03972, CTRG_04070, CTRG_04663, CTRG_05394, CTRG_05614, CTRG_05766, CTRG_05996, CTRG_05997, CTRG_06254
Mannan polymerase complex, and Glycosyltransferase 34: CTRG_00009, CTRG_00567, CTRG_01215, CTRG_01854, CTRG_02832, CTRG_02261, CTRG_03937, CTRG_04663, CTRG_05394, CTRG_05614
Mannan polymerase complex: CTRG_00009, CTRG_01854, CTRG_02261, CTRG_04663, CTRG_05614
Protein K11-linked ubiquitination, and Anaphase-promoting complex, cyclosome, subunit 3: CTRG_00962, CTRG_03039, CTRG_03984, CTRG_04056, CTRG_03877, CTRG_04367, CTRG_05228, CTRG_05682, CTRG_05784
Mixed, incl. Eisosome assembly, and ML-like domain: CTRG_01122, CTRG_01228, CTRG_01890, CTRG_02538, CTRG_02905, CTRG_02254, CTRG_02350, CTRG_03117, CTRG_03985, CTRG_04026, CTRG_04690, CTRG_04792, CTRG_05042, CTRG_06109, CTRG_06149
Eisosome assembly, and Lipase Rog1: CTRG_01890, CTRG_02538, CTRG_04690, CTRG_05042, CTRG_06109
ML-like domain, and Mannan endo-1,6-alpha-mannosidase: CTRG_01122, CTRG_01228, CTRG_02254, CTRG_02350, CTRG_03117, CTRG_04026
Mixed, incl. (1->6)-beta-D-glucan metabolic process, and Protein Rot1: CTRG_00170, CTRG_00521, CTRG_00718, CTRG_02021, CTRG_01124, CTRG_02540, CTRG_02572, CTRG_02802, CTRG_02279, CTRG_02280, CTRG_02327, MTC6, CTRG_02395, CTRG_02440, CTRG_03587, CTRG_03597, CTRG_04140, CTRG_04142, CTRG_04144, CTRG_04233, CTRG_04381, CTRG_04540, CTRG_05242, CTRG_05265
(1->6)-beta-D-glucan metabolic process, and Protein Rot1: CTRG_00170, CTRG_00718, CTRG_02540, CTRG_02572, CTRG_02279, CTRG_02280, CTRG_02327, MTC6, CTRG_04233, CTRG_04381, CTRG_04540, CTRG_05265
(1->6)-beta-D-glucan metabolic process: CTRG_02540, CTRG_02572, CTRG_02279, CTRG_02327, CTRG_04381
Mixed, incl. Protein of unknown function DUF4112, and Anchored component of external side of plasma membrane: CTRG_02802, CTRG_02395, CTRG_02440, CTRG_03587, CTRG_03597, CTRG_04140, CTRG_04142, CTRG_04144
Aminoglycan metabolic process, and Fungal-type cell wall: CTRG_00096, CTRG_00149, CTRG_00263, CTRG_00299, CTRG_01049, CTRG_01063, CTRG_01065, CTRG_02093, CTRG_01427, CTRG_01567, CTRG_01843, CTRG_01855, CTRG_01856, CTRG_02457, CTRG_02574, CTRG_02575, CTRG_02621, CTRG_02871, CTRG_02944, CTRG_02140, CTRG_02154, CTRG_03192, CTRG_03330, CTRG_03450, CTRG_03473, CTRG_03585, CTRG_03600, CTRG_03651, CTRG_03668, CTRG_03687, CTRG_03942, CTRG_04254, CTRG_03789, CTRG_04296, CTRG_04579, CTRG_04635, CTRG_04766, CTRG_04899, CTRG_05100, CTRG_05225, CTRG_05456, CTRG_05458, CTRG_05531, CTRG_05721, CTRG_05827, CTRG_05949, CTRG_06013, CTRG_06015, CTRG_06145
Mixed, incl. Aminoglycan metabolic process, and Exomer complex: CTRG_00149, CTRG_01049, CTRG_01063, CTRG_01065, CTRG_01427, CTRG_01567, CTRG_01843, CTRG_01855, CTRG_02457, CTRG_02871, CTRG_03192, CTRG_03330, CTRG_03450, CTRG_03473, CTRG_03585, CTRG_03651, CTRG_04254, CTRG_03789, CTRG_04579, CTRG_04766, CTRG_05100, CTRG_05225, CTRG_05456, CTRG_05458, CTRG_05531, CTRG_05721, CTRG_05827, CTRG_05949, CTRG_06013
Aminoglycan metabolic process, and Exomer complex: CTRG_01049, CTRG_01063, CTRG_01065, CTRG_01427, CTRG_01567, CTRG_01855, CTRG_02457, CTRG_03192, CTRG_03473, CTRG_03585, CTRG_03651, CTRG_04254, CTRG_04766, CTRG_05100, CTRG_05225, CTRG_05456, CTRG_05531, CTRG_05721, CTRG_05827, CTRG_05949, CTRG_06013
Aminoglycan metabolic process, and UDPGP family: CTRG_01049, CTRG_01063, CTRG_01065, CTRG_01427, CTRG_01855, CTRG_03473, CTRG_03585, CTRG_03651, CTRG_05456, CTRG_05531, CTRG_05721, CTRG_05827, CTRG_05949, CTRG_06013
Amino sugar biosynthetic process, and Sel1-like repeat: CTRG_01855, CTRG_03473, CTRG_03585, CTRG_03651, CTRG_05721, CTRG_05949, CTRG_06013
Chitin binding, and Glycosaminoglycan degradation: CTRG_01049, CTRG_01063, CTRG_01065, CTRG_01427, CTRG_05456, CTRG_05531, CTRG_05827
Exomer complex, and Chitin biosynthetic process: CTRG_01567, CTRG_02457, CTRG_03192, CTRG_04254, CTRG_04766, CTRG_05100, CTRG_05225
Mixed, incl. Flocculin type 3 repeat, and Glycoside hydrolase superfamily: CTRG_00149, CTRG_03330, CTRG_03450, CTRG_03789, CTRG_05458
Mixed, incl. Anchored component of plasma membrane, and Glucanosyltransferase activity: CTRG_00096, CTRG_00263, CTRG_00299, CTRG_02093, CTRG_01856, CTRG_02574, CTRG_02575, CTRG_02621, CTRG_02944, CTRG_02140, CTRG_02154, CTRG_03600, CTRG_03668, CTRG_03687, CTRG_03942, CTRG_04296, CTRG_04635, CTRG_04899, CTRG_06015, CTRG_06145
Mixed, incl. Anchored component of plasma membrane, and SUN family: CTRG_00263, CTRG_00299, CTRG_02093, CTRG_01856, CTRG_02621, CTRG_02944, CTRG_02140, CTRG_02154, CTRG_03668, CTRG_03687, CTRG_03942, CTRG_04296, CTRG_04899, CTRG_06015, CTRG_06145
Anchored component of plasma membrane, and Receptor L-domain superfamily: CTRG_00263, CTRG_00299, CTRG_01856, CTRG_02621, CTRG_02140, CTRG_03942, CTRG_04296, CTRG_04899, CTRG_06015, CTRG_06145
GPI-anchor, and Receptor L-domain superfamily: CTRG_00299, CTRG_02140, CTRG_04296, CTRG_06015, CTRG_06145
SUN family, and Cell wall protein YJL171C/Tos1, C-terminal: CTRG_02093, CTRG_02944, CTRG_02154, CTRG_03668, CTRG_03687
Mixed, incl. LicD family, and S-adenosyl-L-methionine binding: CTRG_01208, CTRG_01326, CTRG_01643, CTRG_02928, CTRG_03136, CTRG_04127, CTRG_03754, CTRG_03809, CTRG_03866, AIM9, CTRG_04528, CTRG_04668, CTRG_05255, CTRG_06206
Mixed, incl. LicD family, and Aminoglycoside phosphotransferase: CTRG_01208, CTRG_01326, CTRG_04127, CTRG_03809, CTRG_03866, AIM9, CTRG_05255
Mixed, incl. NDT80 DNA-binding domain, and TLDc domain: CTRG_00389, CTRG_01069, CTRG_01097, CTRG_02252, CTRG_02443, CTRG_03148, CTRG_04412, CTRG_04470, CTRG_04932, CTRG_05403, CTRG_05555, CTRG_05927
Mixed, incl. TLDc domain, and Fungal specific transcription factor domain: CTRG_02252, CTRG_02443, CTRG_03148, CTRG_04412, CTRG_04470, CTRG_04932, CTRG_05555
NDT80 DNA-binding domain, and Fungal-type cell wall organization: CTRG_00389, CTRG_01069, CTRG_01097, CTRG_05403, CTRG_05927
Mixed, incl. DNA replication-independent chromatin assembly, and CAF-1 complex: CTRG_00256, CTRG_00402, CTRG_00635, CTRG_01032, CTRG_01080, CTRG_01734, CTRG_02805, CTRG_03022, CTRG_03143, CTRG_03665, CTRG_03722, CTRG_03825, CTRG_04313, CTRG_04691, CTRG_04701, CTRG_05534, CTRG_05805, CTRG_05983, CTRG_06059
DNA replication-independent chromatin assembly, and CAF-1 complex: CTRG_00256, CTRG_00635, CTRG_01032, CTRG_01080, CTRG_03022, CTRG_03143, CTRG_03665, CTRG_03722, CTRG_04691, CTRG_04701, CTRG_05534, CTRG_05983
Formation of Senescence-Associated Heterochromatin Foci (SAHF), and CAF-1 complex: CTRG_00256, CTRG_01080, CTRG_03022, CTRG_03143, CTRG_03665, CTRG_05534, CTRG_05983
Cyclin, C-terminal domain, and Polo-like kinase mediated events: CTRG_00087, CTRG_01233, CTRG_02930, CTRG_03357, CTRG_04398, CTRG_04785, CTRG_05190, CTRG_05292, CTRG_05462, CTRG_05505
COPII-mediated vesicle transport, and Rab-protein geranylgeranyltransferase complex: CTRG_01915, CTRG_01189, CTRG_01303, CTRG_01311, CTRG_01361, CTRG_01679, CTRG_02551, CTRG_02597, CTRG_02863, CTRG_02918, CTRG_02389, CTRG_03130, CTRG_03226, CTRG_03538, CTRG_03717, CTRG_03936, CTRG_04194, CTRG_03808, CTRG_03842, CTRG_03847, CTRG_04428, CTRG_04541, CTRG_04567, CTRG_04619, CTRG_04754, CTRG_05045, CTRG_05081, CTRG_05082, CTRG_05092, CTRG_05554, CTRG_05655, CTRG_05659, CTRG_05815, CTRG_05842, CTRG_05869
